A KEGG organism pathway
Organism: Mastomys coucha (southern multimammate mouse) (Eukaryotes > Animals > Mammals > Rodents)
Projected from a reference pathway through KEGG orthologs, so not all of it need apply to this organism.

[Reactions]
* Caffeine => 1,7-Dimethylxanthine. Caffeine + NADPH + Oxygen + H+ <=> 1,7-Dimethylxanthine + NADP+ + Formaldehyde + H2O (R07939, EC 1.14.14.1). Catalysed by cytochrome P450 family 1 subfamily A2: 116071962.
* 1-Methylxanthine => 1-Methyluric acid. 1-Methylxanthine + H2O + Oxygen <=> 1-Methyluric acid + Hydrogen peroxide (R07942, EC 1.17.3.2). Catalysed by xanthine dehydrogenase/oxidase: Xdh (116080025).
* 1,3,7-Trimethyluric acid => 3,6,8-Trimethylallantoin. 1,3,7-Trimethyluric acid + Oxygen + 2 H2O <=> 3,6,8-Trimethylallantoin + CO2 + Hydrogen peroxide (R07981, EC 1.7.3.3). Catalysed by urate oxidase: 116094386.
* 1,7-Dimethylxanthine <=> 5-Acetylamino-6-formylamino-3-methyluracil (R07940, EC 2.3.1.5). Catalysed by arylamine N-acetyltransferase: 116069400, 116071440, 116071442.
* 1,7-Dimethylxanthine <=> 1-Methylxanthine (R07943, EC 1.14.14.1). Catalysed by cytochrome P450 family 1 subfamily A2: 116071962.
* 1,7-Dimethylxanthine <=> 1,7-Dimethyluric acid (R07945, EC 1.14.14.1). Catalysed by cytochrome P450 family 1 subfamily A2: 116071962.
* 1,7-Dimethylxanthine => 1,7-Dimethyluric acid. 1,7-Dimethylxanthine + Oxygen + H2O <=> 1,7-Dimethyluric acid + Hydrogen peroxide (R07977, EC 1.17.3.2). Catalysed by xanthine dehydrogenase/oxidase: Xdh.
* Theobromine => 3,7-Dimethyluric acid. Theobromine + H2O + Oxygen <=> 3,7-Dimethyluric acid + Hydrogen peroxide (R07978, EC 1.17.3.2). Catalysed by xanthine dehydrogenase/oxidase: Xdh.
* 7-Methylxanthine => 7-Methyluric acid. 7-Methylxanthine + Oxygen + H2O <=> 7-Methyluric acid + Hydrogen peroxide (R07979, EC 1.17.3.2). Catalysed by xanthine dehydrogenase/oxidase: Xdh.

Name of this pathway: Caffeine metabolism - Mastomys coucha (southern multimammate mouse)
KEGG pathway mcoc00232
Class: Metabolism > Biosynthesis of other secondary metabolites
